3-deoxy-D-manno-octulosonate biosynthesis in Catalinimonas alkaloidigena

Class: Carbohydrate biosynthesis. Proteins placed by automatic annotation (unreviewed entries).

Sub-pathway: 3-deoxy-D-manno-octulosonate from D-ribulose 5-phosphate
Step 2 of 3: 3-deoxy-8-phosphooctulonate synthase (EC 2.5.1.55). Genes: SAMN05421823_11746 (A0A1G9UQS4)
  D-arabinose 5-phosphate + phosphoenolpyruvate + H2O = 3-deoxy-alpha-D-manno-2-octulosonate-8-phosphate + phosphate [RHEA:14053]
